D-tagatose 6-phosphate degradation in Clostridium sartagoforme

Class: Carbohydrate metabolism. Proteins placed by automatic annotation (unreviewed entries).

Sub-pathway: D-glyceraldehyde 3-phosphate and glycerone phosphate from D-tagatose 6-phosphate
Step 1 of 2: tagatose-6-phosphate kinase (EC 2.7.1.144). Genes: pfkB (E5347_04585, A0A4S2DNV8), pfkB (E5347_12830, A0A4V3RKV4)
  D-tagatofuranose 6-phosphate + ATP = D-tagatofuranose 1,6-bisphosphate + ADP + H(+) [RHEA:12420]

Not placed at a step:
Other members. Genes: E5347_10485 (A0A4S2DM74), E5347_04580 (A0A4S2DNW9)
